Organism: Tarenaya hassleriana
Source: MapMan bin assignment (PLAZA 5.0)

Genes assigned to this bin (5):
THA.LOC104801404 THA.LOC104806599 THA.LOC104823129 THA.LOC104823385 THA.LOC104826829

MapMan bin: Lipid metabolism > glycerolipid biosynthesis > phosphatidate > endoplasmic reticulum phosphatidate biosynthesis > glycerol-3-phosphate acyltransferase (GPAT4-8)
Identifier: 5.2.1.2.2
Parent bin: Lipid metabolism > glycerolipid biosynthesis > phosphatidate > endoplasmic reticulum phosphatidate biosynthesis
